GDP-L-fucose biosynthesis via de novo pathway in Epilithonimonas hominis

Class: Nucleotide-sugar biosynthesis. Proteins placed by automatic annotation (unreviewed entries).

Sub-pathway: GDP-L-fucose from GDP-alpha-D-mannose
Step 2 of 2: GDP-L-fucose synthase (EC 1.1.1.271). Genes: fcl (SAMN05421793_11540, A0A1H6JI35), fcl (SAMN05421793_12718, A0A1H6KRZ9)
  GDP-beta-L-fucose + NADP(+) = GDP-4-dehydro-alpha-D-rhamnose + NADPH + H(+) [RHEA:18885]
